Glyoxylate cycle in Nocardiopsis sinuspersici

Class: Carbohydrate metabolism. Proteins placed by automatic annotation (unreviewed entries).

Sub-pathway: (S)-malate from isocitrate
Step 2 of 2: malate synthase (EC 2.3.3.9). Genes: NOSIN_03360 (A0A1V3BXN2)
  glyoxylate + acetyl-CoA + H2O = (S)-malate + CoA + H(+) [RHEA:18181]
